Coenzyme A biosynthesis in Saccharopolyspora terrae

Class: Cofactor biosynthesis. Proteins placed by automatic annotation (unreviewed entries).

Sub-pathway: CoA from (R)-pantothenate
Step 1 of 5: pantothenate kinase (EC 2.7.1.33). Genes: E1181_29230 (A0A4R4V3B1), coaX (E1181_13170, A0A4R4VUV5)
  (R)-pantothenate + ATP = (R)-4'-phosphopantothenate + ADP + H(+) [RHEA:16373]
Step 3 of 5: phosphopantothenoylcysteine decarboxylase (EC 4.1.1.36); phosphopantothenate--cysteine ligase (CTP) (EC 6.3.2.5). Genes: coaBC (E1181_29400, A0A4R4V324)
  N-[(R)-4-phosphopantothenoyl]-L-cysteine + H(+) = (R)-4'-phosphopantetheine + CO2 [RHEA:16793]
  (R)-4'-phosphopantothenate + L-cysteine + CTP = N-[(R)-4-phosphopantothenoyl]-L-cysteine + CMP + diphosphate + H(+) [RHEA:19397]
Step 4 of 5: pantetheine-phosphate adenylyltransferase (EC 2.7.7.3). Genes: coaD (E1181_18680, A0A4R4VM74)
  (R)-4'-phosphopantetheine + ATP + H(+) = 3'-dephospho-CoA + diphosphate [RHEA:19801]
Step 5 of 5: dephospho-CoA kinase (EC 2.7.1.24). Genes: coaE (E1181_19590, A0A4R4VIX5)
  3'-dephospho-CoA + ATP = ADP + CoA + H(+) [RHEA:18245]
